Organism: Chlamydomonas reinhardtii
Source: MapMan bin assignment (PLAZA 5.0)

Genes assigned to this bin (1):
- CHLRE_12g490000v5 (uncharacterized protein)

MapMan bin: Protein biosynthesis > translation initiation > Pre-Initiation Complex (PIC) module > eIF2 Met-tRNA binding factor activity > eIF2 Met-tRNA binding factor complex > component eIF2-alpha
Identifier: 17.4.1.2.1.1
Parent bin: Protein biosynthesis > translation initiation > Pre-Initiation Complex (PIC) module > eIF2 Met-tRNA binding factor activity > eIF2 Met-tRNA binding factor complex
